# Nucleotide metabolism > purines > extracellular ATP > adenine uptake transporter (AZG)

Organism: Carica papaya
Source: MapMan bin assignment (PLAZA 5.0)

Genes assigned to this bin (2):
- Cpa.g.sc19.84
- Cpa.g.sc4.66

Identifier: 6.1.6.5
Parent bin: Nucleotide metabolism > purines > extracellular ATP
